Carbohydrate metabolism > nucleotide sugar biosynthesis > GDP-D-mannose biosynthesis > GDP-D-mannose pyrophosphohydrolase (NUDT9)
Oryza sativa Japonica Group, MapMan bin assignment (MapMan store resource 541)

Identifier: 3.13.1.3
Parent bin: Carbohydrate metabolism > nucleotide sugar biosynthesis > GDP-D-mannose biosynthesis

Genes assigned to this bin (1):
- LOC4337630 (nudix hydrolase 9)
